L-lysine degradation via saccharopine pathway in Phyllobacterium sophorae

Class: Amino-acid degradation. Proteins placed by automatic annotation (unreviewed entries).

Sub-pathway: glutaryl-CoA from L-lysine
Step 6 of 6: dihydrolipoyllysine-residue succinyltransferase (EC 2.3.1.61). Genes: CU103_01370 (A0A2P7BKV1)
  N(6)-[(R)-dihydrolipoyl]-L-lysyl-[protein] + succinyl-CoA = N(6)-[(R)-S(8)-succinyldihydrolipoyl]-L-lysyl-[protein] + CoA [RHEA:15213]
